CTP biosynthesis via de novo pathway in Serpentinimonas raichei

Class: Pyrimidine metabolism. Proteins placed by automatic annotation (unreviewed entries).

Sub-pathway: UDP from UMP (UMPK route)
Step 1 of 1: UMP kinase (EC 2.7.4.22). Genes: pyrH (SRAA_0716, A0A060NI61)
  UMP + ATP = UDP + ADP [RHEA:24400]

Sub-pathway: CTP from UDP
Step 2 of 2: CTP synthase (glutamine hydrolyzing) (EC 6.3.4.2). Genes: pyrG (SRAA_0614, A0A060NLR9)
  UTP + L-glutamine + ATP + H2O = CTP + L-glutamate + ADP + phosphate + 2 H(+) [RHEA:26426]
  L-glutamine + H2O = L-glutamate + NH4(+) [RHEA:15889]
  UTP + NH4(+) + ATP = CTP + ADP + phosphate + 2 H(+) [RHEA:16597]
